# ABC transporters - Condylostylus longicornis
KEGG pathway clon02010
Organism: Condylostylus longicornis (Eukaryotes > Animals > Insects > Diptera)
The steps and any description are KEGG's general ones. This genome's genes are matched to them by orthology.
Class: Environmental Information Processing > Membrane transport

Genes:
  129618720: phospholipid-transporting ATPase ABCA3-like [K05643]
  129618731: phospholipid-transporting ATPase ABCA3-like isoform X1 [K05643]
  Eato (129605194): retinal-specific phospholipid-transporting ATPase ABCA4 [K05643]
  129610980: mitochondrial potassium channel ATP-binding subunit [K05655]
  129612804: multidrug resistance protein homolog 65-like [K05658; EC 7.6.2.2]
  Mdr65 (129612813): multidrug resistance protein homolog 65 [K05658; EC 7.6.2.2]
  129616065: multidrug resistance protein homolog 49-like [K05658; EC 7.6.2.2]
  129616084: multidrug resistance protein homolog 49-like [K05658; EC 7.6.2.2]
  129616902: uncharacterized protein LOC129616902 [K05658; EC 7.6.2.2]
  129616903: uncharacterized protein LOC129616903 [K05658; EC 7.6.2.2]
  129616904: LOW QUALITY PROTEIN: ATP-dependent translocase ABCB1-like [K05658; EC 7.6.2.2]
  Mdr50 (129606710): ATP-dependent translocase ABCB1 [K05658; EC 7.6.2.2]
  Hmt-1 (129612983): ATP-binding cassette sub-family B member 6 [K05661]
  ABCB7 (129610212): iron-sulfur clusters transporter ABCB7, mitochondrial isoform X1 [K05662]
  MRP (129608300): multidrug resistance-associated protein 1 isoform X1 [K05665; EC 7.6.2.3]
  129609876: ATP-binding cassette sub-family C member 4-like [K05673]
  129607993: probable multidrug resistance-associated protein lethal(2)03659 [K05673]
  129615855: ATP-binding cassette sub-family C member 10 [K05674]
  ABCD (129613759): ATP-binding cassette sub-family D member 1 [K05676; EC 7.6.2.4]
  Pmp70 (129614427): ATP-binding cassette sub-family D member 3 [K05677; EC 7.6.2.4]
  129610102: ATP-binding cassette sub-family G member 1 [K05679]
  129608717: ATP-binding cassette sub-family G member 4 [K05679]
  129605641: ATP-binding cassette sub-family G member 1 [K05679]
  129608725: ATP-binding cassette sub-family G member 4 [K05679]
  Atet (129608781): ATP-binding cassette sub-family G member 4 [K05679]
  129615887: ATP-binding cassette sub-family G member 1 [K05680]
  129615943: ATP-binding cassette sub-family G member 4 [K05680]
